Pentose phosphate pathway in Lactobacillus pentosus KCA1
Subsystem of AGORA2 Lactobacillus pentosus KCA1, a genome-scale metabolic model of Lactobacillus pentosus KCA1, version 2.01. It holds 25 reactions and 29 genes.
Reactions are grouped by the subsystem they have in other AGORA2 strains.

reaction | equation | compartment | EC | gene rule | PMID
Deoxyribokinase | ATP + 2-deoxy-D-ribose -> 2-deoxy-D-ribose 5-phosphate(2-) + ADP + proton | cytoplasm | 2.7.1.15 | g.24585.CDS.1564 or g.24585.CDS.3071 | -
beta-D-Glucose-6-phosphateNADP+ 1-oxoreductase | beta-D-glucose 6-phosphate + Nicotinamide adenine dinucleotide phosphate <-> 6-phospho-D-glucono-1,5-lactone + proton + Nicotinamide adenine dinucleotide phosphate - reduced | cytoplasm | 1.1.1.49 | 1136177.4.2130_46.peg | -
6-Phosphogluconolactonase | 6-phospho-D-glucono-1,5-lactone + Water -> 6-Phospho-D-gluconate + proton | cytoplasm | 3.1.1.31 | 1136177.4.1738_32.peg | -
6-phosphogluconate dehydratase | 6-Phospho-D-gluconate -> 2-Dehydro-3-deoxy-D-gluconate 6-phosphate + Water | cytoplasm | 4.2.1.12 | - | -
2-dehydro-3-deoxy-phosphogluconate aldolase | 2-Dehydro-3-deoxy-D-gluconate 6-phosphate -> Glyceraldehyde 3-phosphate + Pyruvate | cytoplasm | 4.1.2.14 | - | -
Transketolase | alpha-D-Ribose 5-phosphate + D-xylulose 5-phosphate(2-) <-> Glyceraldehyde 3-phosphate + Sedoheptulose 7-phosphate | cytoplasm | 2.2.1.1 | 1136177.4.2379_43.peg or 1136177.4.2380_43.peg or 1136177.4.2381_44.peg or 1136177.4.475_42.peg | -
Transketolase | D-Erythrose 4-phosphate + D-xylulose 5-phosphate(2-) <-> D-Fructose 6-phosphate + Glyceraldehyde 3-phosphate | cytoplasm | 2.2.1.1 | 1136177.4.2379_43.peg or 1136177.4.2380_43.peg or 1136177.4.2381_44.peg or 1136177.4.475_42.peg | -
ATPSedoheptulose 7-phosphate 1-phosphotransferase | ATP + Sedoheptulose 7-phosphate -> ADP + proton + Sedoheptulose 1,7-bisphosphate | cytoplasm | 2.7.1.11 | g.24585.CDS.1636 or g.24585.CDS.311 or g.24585.CDS.731 | -
Sedoheptulose 1,7-bisphosphate D-glyceraldehyde-3-phosphate-lyase | Sedoheptulose 1,7-bisphosphate <-> Dihydroxyacetone phosphate + D-Erythrose 4-phosphate | cytoplasm | 4.1.2.13 | g.24585.CDS.2300 | -
Phosphogluconate Dehydrogenase | 6-Phospho-D-gluconate + Nicotinamide adenine dinucleotide phosphate -> Carbon dioxide + Nicotinamide adenine dinucleotide phosphate - reduced + D-ribulose 5-phosphate(2-) | cytoplasm | 1.1.1.351, 1.1.1.44 | 1136177.4.632_18.peg or 1136177.4.925_18.peg | -
Ribulose 5-Phosphate 3-Epimerase | D-ribulose 5-phosphate(2-) <-> D-xylulose 5-phosphate(2-) | cytoplasm | 5.1.3.1 | g.24585.CDS.3056 or g.24585.CDS.1704 | -
D-Xylulose 5-phosphate D-glyceraldehyde-3-phosphate-lyase | hydrogenphosphate + D-xylulose 5-phosphate(2-) -> Acetyl phosphate + Glyceraldehyde 3-phosphate + Water | cytoplasm | 4.1.2.22 | g.24585.CDS.2197 or g.24585.CDS.3069 | -
Ribose-5-Phosphate Isomerase | alpha-D-Ribose 5-phosphate <-> D-ribulose 5-phosphate(2-) | cytoplasm | 5.3.1.6 | 1136177.4.1997_39.peg or 1136177.4.96_39.peg | -
glucose 6-phosphate dehydrogenase | D-Glucose 6-phosphate + Nicotinamide adenine dinucleotide phosphate -> 6-phospho-D-glucono-1,5-lactone + proton + Nicotinamide adenine dinucleotide phosphate - reduced | cytoplasm | - | 1136177.4.2130_46.peg | -
Glucose dehydrogenase (ubiquinone-8 as acceptor) | D-glucose [extracellular] + Water [extracellular] + Ubiquinone-8 [cytoplasm] -> D-gluconate [extracellular] + proton [extracellular] + Ubiquinol-8 [cytoplasm] | several | - | - | -
gluconokinase | ATP + D-gluconate -> 6-Phospho-D-gluconate + ADP + proton | cytoplasm | 2.7.1.12 | g.24585.CDS.681 or g.24585.CDS.681 | -
beta-D-Glucose:NAD+ 1-oxoreductase | beta D-glucose + Nicotinamide adenine dinucleotide <-> Gluconolactone + proton + Nicotinamide adenine dinucleotide - reduced | cytoplasm | 1.1.1.47 | 1136177.4.2563_16.peg | -
beta-D-Glucose:NADP+ 1-oxoreductase | beta D-glucose + Nicotinamide adenine dinucleotide phosphate <-> Gluconolactone + proton + Nicotinamide adenine dinucleotide phosphate - reduced | cytoplasm | 1.1.1.47 | 1136177.4.2563_16.peg | -
Phosphopentomutase | alpha-D-Ribose 1-phosphate <-> alpha-D-Ribose 5-phosphate | cytoplasm | 5.4.2.-, 5.4.2.2, 5.4.2.7 | g.24585.CDS.1802 or g.24585.CDS.1486 | -
Phosphoribosylpyrophosphate Synthetase | ATP + alpha-D-Ribose 5-phosphate <-> AMP + proton + 5-Phospho-alpha-D-ribose 1-diphosphate | cytoplasm | 2.7.6.1 | g.24585.CDS.1908 or g.24585.CDS.2165 | -
Ribokinase | ATP + D-ribose -> ADP + proton + alpha-D-Ribose 5-phosphate | cytoplasm | 2.7.1.15 | g.24585.CDS.3071 or g.24585.CDS.1564 | -
D-Ribulokinase | ATP + D-ribulose -> ADP + proton + D-ribulose 5-phosphate(2-) | cytoplasm | 2.7.1.47 | g.24585.CDS.3008 or g.24585.CDS.1915 | -
L-ribulokinase (L-ribulose) | ATP + L-Ribulose -> ADP + proton + L-Ribulose 5-phosphate | cytoplasm | 2.7.1.16 | g.24585.CDS.3008 | -
Xylitol Dehydrogenase (D-Xyulose-Forming) | Nicotinamide adenine dinucleotide + xylitol <-> proton + Nicotinamide adenine dinucleotide - reduced + D-xylulose | cytoplasm | 1.1.1.9 | g.24585.CDS.1797 | -
Xylulokinase | ATP + D-xylulose -> ADP + proton + D-xylulose 5-phosphate(2-) | cytoplasm | 2.7.1.17 | - | -

Genes: g.24585.CDS.1564, g.24585.CDS.3071, g.24585.CDS.2300, 1136177.4.2130_46.peg, 1136177.4.632_18.peg, 1136177.4.925_18.peg, g.24585.CDS.681, 1136177.4.2563_16.peg, g.24585.CDS.1636, g.24585.CDS.311, g.24585.CDS.731, 1136177.4.1738_32.peg, g.24585.CDS.1802, g.24585.CDS.1486, g.24585.CDS.1908, g.24585.CDS.2165, g.24585.CDS.3008, g.24585.CDS.1915, g.24585.CDS.3056, g.24585.CDS.1704, 1136177.4.1997_39.peg, 1136177.4.96_39.peg, 1136177.4.2379_43.peg, 1136177.4.2380_43.peg, 1136177.4.2381_44.peg, 1136177.4.475_42.peg, g.24585.CDS.2197, g.24585.CDS.3069, g.24585.CDS.1797